MapMan bin: Chromatin organisation > post-translational histone modification > histone deacetylation > HD1 histone deacetylase family > class-I histone deacetylase activities > SNL-HDA19 histone deacetylase complex > key scaffold component SNL
Species: Trochodendron aralioides
Database: MapMan bin assignment (PLAZA 5.0)
Identifier: 12.3.2.1.1.2.2
Parent bin: Chromatin organisation > post-translational histone modification > histone deacetylation > HD1 histone deacetylase family > class-I histone deacetylase activities > SNL-HDA19 histone deacetylase complex

Genes assigned to this bin (3):
- TAR371G0714
- TAR622G0385
- TAR629G1864
